Chromatin organisation > post-translational histone modification > histone methylation > JmjC-domain histone demethylase activities > histone demethylase (PKDM11)
Beta vulgaris subsp. vulgaris, MapMan bin assignment (MapMan store resource 534)

Identifier: 12.3.1.4.8
Parent bin: Chromatin organisation > post-translational histone modification > histone methylation > JmjC-domain histone demethylase activities

Genes assigned to this bin (1):
- bv5_117600_wegm
